# Chloroalkane and chloroalkene degradation - Terriglobus roseus
KEGG pathway trs00625
Organism: Terriglobus roseus (Prokaryotes > Bacteria > Acidobacteriota > Terriglobus)
Derived from the reference map by orthology, which does not show that the pathway is active here.
Class: Metabolism > Xenobiotics biodegradation and metabolism

Reactions
2-Chloroethanol => Chloroacetaldehyde. 2-Chloroethanol + 2 Ferricytochrome c <=> Chloroacetaldehyde + 2 Ferrocytochrome c + 2 H+ (R05285, EC 1.1.2.8). Catalysed by alcohol dehydrogenase (cytochrome c): Terro_0082, Terro_0324, Terro_2792, Terro_2859, Terro_3908.
trans-3-Chloro-2-propene-1-ol => trans-3-Chloroallyl aldehyde. trans-3-Chloro-2-propene-1-ol + NAD+ <=> trans-3-Chloroallyl aldehyde + NADH + H+ (R05233, EC 1.1.1.1). Catalysed by alcohol dehydrogenase, propanol-preferring: Terro_2197, Terro_2561.
cis-3-Chloro-2-propene-1-ol => cis-3-Chloroallyl aldehyde. cis-3-Chloro-2-propene-1-ol + NAD+ <=> cis-3-Chloroallyl aldehyde + NADH + H+ (R05234, EC 1.1.1.1). Catalysed by alcohol dehydrogenase, propanol-preferring: Terro_2197, Terro_2561.
